Organism: Galdieria sulphuraria
Source: MapMan bin assignment (Mercator4 X4, Ensembl Plants 39)

Genes assigned to this bin (1):
- Gasu_07210 (RNA-binding protein NOB1)

MapMan bin: Protein biosynthesis > cytosolic ribosome > small subunit (SSU) > SSU processome > NOB1 endonuclease
Identifier: 17.1.2.2.10
Parent bin: Protein biosynthesis > cytosolic ribosome > small subunit (SSU) > SSU processome
